Organism: Magnolia biondii
Source: MapMan bin assignment (PLAZA 5.0)

Galacturonokinase (1):
MBI16_g18209_MAGBIO

MapMan bin: Carbohydrate metabolism > nucleotide sugar biosynthesis > UDP-D-galacturonic acid biosynthesis > salvage biosynthesis
Identifier: 3.13.4.2
Parent bin: Carbohydrate metabolism > nucleotide sugar biosynthesis > UDP-D-galacturonic acid biosynthesis
Child terms with annotated genes: Carbohydrate metabolism > nucleotide sugar biosynthesis > UDP-D-galacturonic acid biosynthesis > salvage biosynthesis > galacturonokinase (1)
